# Nutrient uptake > metal homeostasis > reduction-based strategy uptake

Organism: Erigeron canadensis
Source: MapMan bin assignment (PLAZA 5.0)

Nutrient uptake > metal homeostasis > reduction-based strategy uptake > metal ion-chelate reductase (FRO) (7):
- ECA238G2531
- ECA232G0473
- ECA240G2196
- ECA236G0702
- ECA246G3664
- ECA236G4330
- ECA236G4044

Identifier: 25.4.1
Parent bin: Nutrient uptake > metal homeostasis
Child terms with annotated genes: Nutrient uptake > metal homeostasis > reduction-based strategy uptake > metal ion-chelate reductase (FRO) (7)
